XMP biosynthesis via de novo pathway in Campylobacter hominis ATCC BAA-381

Class: Purine metabolism. Proteins placed by automatic annotation (unreviewed entries).

Sub-pathway: XMP from IMP
Step 1 of 1: IMP dehydrogenase (EC 1.1.1.205). Genes: guaB (CHAB381_0908, A7I1S9)
  IMP + NAD(+) + H2O = XMP + NADH + H(+) [RHEA:11708]
